Pathway: Citrate cycle (TCA cycle) - Pseudoduganella flava
KEGG pathway mfla00020
Organism: Pseudoduganella flava (Prokaryotes > Bacteria > Betaproteobacteria > Pseudoduganella)
Genes are placed on KEGG's reference pathway by orthology. The organism may not use every step.
Class: Metabolism > Carbohydrate metabolism

The citrate cycle (TCA cycle, Krebs cycle) is an important aerobic pathway for the final steps of the oxidation of carbohydrates and fatty acids. The cycle starts with acetyl-CoA, the activated form of acetate, derived from glycolysis and pyruvate oxidation for carbohydrates and from beta oxidation of fatty acids. The two-carbon acetyl group in acetyl-CoA is transferred to the four-carbon compound of oxaloacetate to form the six-carbon compound of citrate. In a series of reactions two carbons in citrate are oxidized to CO2 and the reaction pathway supplies NADH for use in the oxidative phosphorylation and other metabolic processes. The pathway also supplies important precursor metabolites including 2-oxoglutarate. At the end of the cycle the remaining four-carbon part is transformed back to oxaloacetate. According to the genome sequence data, many organisms seem to lack genes for the full cycle, but contain genes for specific segments.

Citrate cycle (TCA cycle, Krebs cycle) (module M00009, complete in this genome):
1) Acetyl-CoA + Oxaloacetate <=> Citrate. Citrate + CoA <=> Acetyl-CoA + H2O + Oxaloacetate (R00351, EC 2.3.3.1, 2.3.3.5). Catalysed by citrate synthase: gltA (GO485_07945); 2-methylcitrate synthase: prpC (GO485_24100).
2) Citrate <=> Isocitrate. Citrate <=> cis-Aconitate + H2O (R01325, EC 4.2.1.3). Catalysed by aconitate hydratase A / 2-methylisocitrate dehydratase: acnA (GO485_07995). Then: Isocitrate <=> cis-Aconitate + H2O (R01900, EC 4.2.1.3). Catalysed by aconitate hydratase A / 2-methylisocitrate dehydratase: acnA. Alternatively: Citrate <=> Isocitrate (R01324, EC 4.2.1.3). Catalysed by aconitate hydratase A / 2-methylisocitrate dehydratase: acnA.
3) Isocitrate => 2-Oxoglutarate. Isocitrate + NADP+ <=> Oxalosuccinate + NADPH + H+ (R01899, EC 1.1.1.42). Catalysed by isocitrate dehydrogenase: GO485_15890, GO485_24025. Then: Oxalosuccinate <=> 2-Oxoglutarate + CO2 (R00268, EC 1.1.1.42). Catalysed by isocitrate dehydrogenase: GO485_15890, GO485_24025. Alternatively: Isocitrate + NADP+ <=> 2-Oxoglutarate + CO2 + NADPH + H+ (R00267, EC 1.1.1.42). Catalysed by isocitrate dehydrogenase: GO485_15890, GO485_24025.
4) 2-Oxoglutarate + Enzyme N6-(lipoyl)lysine => [Dihydrolipoyllysine-residue succinyltransferase] S-succinyldihydrolipoyllysine. 2-Oxoglutarate + Thiamin diphosphate <=> 3-Carboxy-1-hydroxypropyl-ThPP + CO2 (R00621, EC 1.2.4.2). Catalysed by 2-oxoglutarate dehydrogenase E1 component: GO485_07905. Then: 3-Carboxy-1-hydroxypropyl-ThPP + Enzyme N6-(lipoyl)lysine <=> [Dihydrolipoyllysine-residue succinyltransferase] S-succinyldihydrolipoyllysine + Thiamin diphosphate (R03316, EC 1.2.4.2). Catalysed by 2-oxoglutarate dehydrogenase E1 component: GO485_07905. Alternatively: 2-Oxoglutarate + Enzyme N6-(lipoyl)lysine <=> [Dihydrolipoyllysine-residue succinyltransferase] S-succinyldihydrolipoyllysine + CO2 (R01700, EC 1.2.4.2). Catalysed by 2-oxoglutarate dehydrogenase E1 component: GO485_07905.
5) [Dihydrolipoyllysine-residue succinyltransferase] S-succinyldihydrolipoyllysine <=> Succinyl-CoA + Enzyme N6-(dihydrolipoyl)lysine. Succinyl-CoA + Enzyme N6-(dihydrolipoyl)lysine <=> CoA + [Dihydrolipoyllysine-residue succinyltransferase] S-succinyldihydrolipoyllysine (R02570, EC 2.3.1.61). Catalysed by 2-oxoglutarate dehydrogenase E2 component (dihydrolipoamide succinyltransferase): odhB (GO485_07900).
6) Enzyme N6-(dihydrolipoyl)lysine <=> Enzyme N6-(lipoyl)lysine. Enzyme N6-(dihydrolipoyl)lysine + NAD+ <=> Enzyme N6-(lipoyl)lysine + NADH + H+ (R07618, EC 1.8.1.4). Catalysed by dihydrolipoyl dehydrogenase: lpdA (GO485_07890), lpdA (GO485_10270), GO485_14985.
7) Succinyl-CoA <=> Succinate. ATP + Succinate + CoA <=> ADP + Orthophosphate + Succinyl-CoA (R00405, EC 6.2.1.5). Catalysed by succinyl-CoA synthetase alpha subunit: sucD (GO485_12965); succinyl-CoA synthetase beta subunit: sucC (GO485_12970). Alternatively: Succinyl-CoA + Acetate <=> Acetyl-CoA + Succinate (R10343, EC 2.8.3.18). Catalysed by succinyl-CoA:acetate CoA-transferase: GO485_08045.
8) Succinate <=> Fumarate. Quinone + Succinate <=> Hydroquinone + Fumarate (R02164, EC 1.3.5.1). Catalysed by succinate dehydrogenase flavoprotein subunit: GO485_07960; succinate dehydrogenase iron-sulfur subunit: sdhB (GO485_07955); succinate dehydrogenase cytochrome b subunit: sdhC (GO485_07970); succinate dehydrogenase membrane anchor subunit: sdhD (GO485_07965).
9) Fumarate <=> (S)-Malate. (S)-Malate <=> Fumarate + H2O (R01082, EC 4.2.1.2). Catalysed by fumarate hydratase, class I: GO485_22295; fumarate hydratase, class II: fumC (GO485_23090).
10) (S)-Malate => Oxaloacetate. (S)-Malate + NAD+ <=> Oxaloacetate + NADH + H+ (R00342, EC 1.1.1.37). Catalysed by malate dehydrogenase: GO485_07980. Alternatively: (S)-Malate + Quinone <=> Oxaloacetate + Hydroquinone (R00361, EC 1.1.5.4). Catalysed by malate dehydrogenase (quinone): mqo (GO485_08910).

Pyruvate oxidation, pyruvate => acetyl-CoA (module M00307, complete in this genome):
1) Pyruvate + Thiamin diphosphate => 2-(alpha-Hydroxyethyl)thiamine diphosphate. Pyruvate + Thiamin diphosphate <=> 2-(alpha-Hydroxyethyl)thiamine diphosphate + CO2 (R00014, EC 1.2.4.1). Catalysed by pyruvate dehydrogenase E1 component: aceE (GO485_10280).
2) 2-(alpha-Hydroxyethyl)thiamine diphosphate + Enzyme N6-(lipoyl)lysine <=> [Dihydrolipoyllysine-residue acetyltransferase] S-acetyldihydrolipoyllysine + Thiamin diphosphate (R03270, EC 1.2.4.1). Catalysed by pyruvate dehydrogenase E1 component: aceE.
3) [Dihydrolipoyllysine-residue acetyltransferase] S-acetyldihydrolipoyllysine <=> Acetyl-CoA + Enzyme N6-(dihydrolipoyl)lysine. Acetyl-CoA + Enzyme N6-(dihydrolipoyl)lysine <=> CoA + [Dihydrolipoyllysine-residue acetyltransferase] S-acetyldihydrolipoyllysine (R02569, EC 2.3.1.12). Catalysed by pyruvate dehydrogenase E2 component (dihydrolipoyllysine-residue acetyltransferase): aceF (GO485_10275).
  Alternative to steps 1-3: Pyruvate => Acetyl-CoA. Pyruvate + CoA + NAD+ <=> Acetyl-CoA + CO2 + NADH + H+ (R00209, EC 1.2.1.104). Catalysed by pyruvate dehydrogenase E1 component: aceE; dihydrolipoyl dehydrogenase: lpdA, GO485_14985; pyruvate dehydrogenase E2 component (dihydrolipoyllysine-residue acetyltransferase): aceF.
4) Enzyme N6-(dihydrolipoyl)lysine <=> Enzyme N6-(lipoyl)lysine. Reaction R07618 (lpdA, GO485_14985), as in step 6 of module M00009.

Further reactions:
  Oxaloacetate => Phosphoenolpyruvate. GTP + Oxaloacetate <=> GDP + Phosphoenolpyruvate + CO2 (R00431, EC 4.1.1.32). Catalysed by phosphoenolpyruvate carboxykinase (GTP): GO485_14775.
  Oxaloacetate => Phosphoenolpyruvate. ITP + Oxaloacetate <=> IDP + Phosphoenolpyruvate + CO2 (R00726, EC 4.1.1.32). Catalysed by phosphoenolpyruvate carboxykinase (GTP): GO485_14775.

Modules complete in this genome:
  Citrate cycle, first carbon oxidation, oxaloacetate => 2-oxoglutarate (M00010)
  Citrate cycle, second carbon oxidation, 2-oxoglutarate => oxaloacetate (M00011)
  Gluconeogenesis, oxaloacetate => fructose-6P (M00003)
  Citrate cycle (TCA cycle, Krebs cycle) (M00009)
  Pyruvate oxidation, pyruvate => acetyl-CoA (M00307)
  Methylcitrate cycle (M00982)
